Butanoate metabolism in Planktomarina temperata RCA23
Subsystem of EMBL GEMs Planktomarina temperata RCA23, a genome-scale metabolic model of Planktomarina temperata RCA23. It holds 3 reactions and 2 genes.
The model file names no subsystems; reactions are grouped by the subsystem or pathway that their identifiers have in BiGG, VMH, KEGG or MetaCyc, so a group may be only a fragment of its pathway.

1. Acetoin dehydrogenase, EC 1.1.1.303
   NAD+ + R Acetoin -> H+ + NADH + Diacetyl  (cytosol)
   Genes: WP_044050119.1

2. Acetoin dehydrogenase
   NADP+ + R Acetoin -> H+ + NADPH + Diacetyl  (cytosol)
   Genes: WP_044050119.1

3. HCO3 equilibration reaction, EC 4.2.1.1
   CO2 + H2O <-> H+ + Bicarbonate  (cytosol)
   Genes: QST88_RS06200 (can also be spontaneous)